A KEGG organism pathway
Organism: Blautia sp. SC05B48 (Prokaryotes > Bacteria > Clostridia > Blautia)
Genes are placed on KEGG's reference pathway by orthology. The organism may not use every step.

Reaction sequence 1
Step 1: L-Aspartate => 4-Phospho-L-aspartate. ATP + L-Aspartate <=> ADP + 4-Phospho-L-aspartate (R00480, EC 2.7.2.4). Catalysed by aspartate kinase: EYS05_00215, EYS05_08585.
Step 2: 4-Phospho-L-aspartate => L-Aspartate 4-semialdehyde. L-Aspartate 4-semialdehyde + Orthophosphate + NADP+ <=> 4-Phospho-L-aspartate + NADPH + H+ (R02291, EC 1.2.1.11). Catalysed by aspartate-semialdehyde dehydrogenase: asd (EYS05_00840).
Step 3: L-Aspartate 4-semialdehyde => (2S,4S)-4-Hydroxy-2,3,4,5-tetrahydrodipicolinate. L-Aspartate 4-semialdehyde + Pyruvate <=> (2S,4S)-4-Hydroxy-2,3,4,5-tetrahydrodipicolinate + H2O (R10147, EC 4.3.3.7). Catalysed by 4-hydroxy-tetrahydrodipicolinate synthase: EYS05_08525.
Step 4: (2S,4S)-4-Hydroxy-2,3,4,5-tetrahydrodipicolinate => 2,3,4,5-Tetrahydrodipicolinate. 2,3,4,5-Tetrahydrodipicolinate + NAD+ + H2O <=> (2S,4S)-4-Hydroxy-2,3,4,5-tetrahydrodipicolinate + NADH + H+ (R04198, EC 1.17.1.8). Catalysed by 4-hydroxy-tetrahydrodipicolinate reductase: EYS05_08530. Alternatively: 2,3,4,5-Tetrahydrodipicolinate + NADP+ + H2O <=> (2S,4S)-4-Hydroxy-2,3,4,5-tetrahydrodipicolinate + NADPH + H+ (R04199, EC 1.17.1.8). Catalysed by 4-hydroxy-tetrahydrodipicolinate reductase: EYS05_08530.
Step 5: 2,3,4,5-Tetrahydrodipicolinate <=> LL-2,6-Diaminoheptanedioate. LL-2,6-Diaminoheptanedioate + 2-Oxoglutarate <=> 2,3,4,5-Tetrahydrodipicolinate + L-Glutamate + H2O (R07613, EC 2.6.1.83). Catalysed by LL-diaminopimelate aminotransferase: EYS05_00690.
Step 6: LL-2,6-Diaminoheptanedioate <=> meso-2,6-Diaminoheptanedioate (R02735, EC 5.1.1.7). Catalysed by diaminopimelate epimerase: EYS05_09270.
Step 7: meso-2,6-Diaminoheptanedioate => L-Lysine. meso-2,6-Diaminoheptanedioate <=> L-Lysine + CO2 (R00451, EC 4.1.1.20). Catalysed by diaminopimelate decarboxylase: EYS05_16575.

Reaction sequence 2 (genes listed for only part of it)
Step 1: L-Aspartate => 4-Phospho-L-aspartate. Reaction R00480 (EYS05_00215, EYS05_08585), as in step 1 of reaction sequence 1.
Step 2: 4-Phospho-L-aspartate => L-Aspartate 4-semialdehyde. Reaction R02291 (asd), as in step 2 of reaction sequence 1.
Step 3: L-Aspartate 4-semialdehyde => (2S,4S)-4-Hydroxy-2,3,4,5-tetrahydrodipicolinate. Reaction R10147 (EYS05_08525), as in step 3 of reaction sequence 1.
Step 4: (2S,4S)-4-Hydroxy-2,3,4,5-tetrahydrodipicolinate => 2,3,4,5-Tetrahydrodipicolinate. Reaction R04198 (EYS05_08530), as in step 4 of reaction sequence 1. Alternatively: Reaction R04199 (EYS05_08530), as in step 4 of reaction sequence 1.
Step 5: 2,3,4,5-Tetrahydrodipicolinate => N-Succinyl-2-L-amino-6-oxoheptanedioate. Reaction R04365. No gene is listed for this step.
Step 6: N-Succinyl-2-L-amino-6-oxoheptanedioate <=> N-Succinyl-LL-2,6-diaminoheptanedioate. N-Succinyl-LL-2,6-diaminoheptanedioate + 2-Oxoglutarate <=> N-Succinyl-2-L-amino-6-oxoheptanedioate + L-Glutamate (R04475, EC 2.6.1.17). Catalysed by acetylornithine/N-succinyldiaminopimelate aminotransferase: EYS05_02020, EYS05_09985.
Step 7: N-Succinyl-LL-2,6-diaminoheptanedioate => LL-2,6-Diaminoheptanedioate. N-Succinyl-LL-2,6-diaminoheptanedioate + H2O <=> Succinate + LL-2,6-Diaminoheptanedioate (R02734, EC 3.5.1.18). Catalysed by succinyl-diaminopimelate desuccinylase: EYS05_02735.
Step 8: LL-2,6-Diaminoheptanedioate <=> meso-2,6-Diaminoheptanedioate. Reaction R02735 (EYS05_09270), as in step 6 of reaction sequence 1.
Step 9: meso-2,6-Diaminoheptanedioate => L-Lysine. Reaction R00451 (EYS05_16575), as in step 7 of reaction sequence 1.

Further reactions
L-2-Amino-6-oxoheptanedioate <=> meso-2,6-Diaminoheptanedioate. meso-2,6-Diaminoheptanedioate + NADP+ + H2O <=> L-2-Amino-6-oxoheptanedioate + Ammonia + NADPH + H+ (R02755, EC 1.4.1.16). Catalysed by diaminopimelate dehydrogenase: EYS05_10165.
meso-2,6-Diaminoheptanedioate => UDP-N-acetylmuramoyl-L-alanyl-gamma-D-glutamyl-meso-2,6-diaminopimelate. ATP + UDP-N-acetylmuramoyl-L-alanyl-D-glutamate + meso-2,6-Diaminoheptanedioate <=> ADP + Orthophosphate + UDP-N-acetylmuramoyl-L-alanyl-gamma-D-glutamyl-meso-2,6-diaminopimelate (R02788, EC 6.3.2.13). Catalysed by UDP-N-acetylmuramoyl-L-alanyl-D-glutamate--2,6-diaminopimelate ligase: EYS05_09320.
UDP-N-acetylmuramoyl-L-alanyl-gamma-D-glutamyl-meso-2,6-diaminopimelate => UDP-N-acetylmuramoyl-L-alanyl-D-glutamyl-6-carboxy-L-lysyl-D-alanyl-D-alanine. ATP + UDP-N-acetylmuramoyl-L-alanyl-gamma-D-glutamyl-meso-2,6-diaminopimelate + D-Alanyl-D-alanine <=> ADP + Orthophosphate + UDP-N-acetylmuramoyl-L-alanyl-D-glutamyl-6-carboxy-L-lysyl-D-alanyl-D-alanine (R04617, EC 6.3.2.10). Catalysed by UDP-N-acetylmuramoyl-tripeptide--D-alanyl-D-alanine ligase: EYS05_08410.
L-Homoserine <=> L-Aspartate 4-semialdehyde. L-Homoserine + NAD+ <=> L-Aspartate 4-semialdehyde + NADH + H+ (R01773, EC 1.1.1.3). Catalysed by homoserine dehydrogenase: EYS05_08580, EYS05_11035.
L-Homoserine <=> L-Aspartate 4-semialdehyde. L-Homoserine + NADP+ <=> L-Aspartate 4-semialdehyde + NADPH + H+ (R01775, EC 1.1.1.3). Catalysed by homoserine dehydrogenase: EYS05_08580, EYS05_11035.

The pathway described above: Lysine biosynthesis - Blautia sp. SC05B48
KEGG pathway blab00300
Class: Metabolism > Amino acid metabolism

Modules complete in this genome
Lysine biosynthesis, DAP dehydrogenase pathway, aspartate => lysine (M00526)
Lysine biosynthesis, DAP aminotransferase pathway, aspartate => lysine (M00527)
